# beta-Alanine metabolism - Rathayibacter festucae
KEGG pathway rfs00410
Organism: Rathayibacter festucae (Prokaryotes > Bacteria > Actinomycetota > Rathayibacter)
Derived from the reference map by orthology, which does not show that the pathway is active here.
Class: Metabolism > Metabolism of other amino acids

Reactions
Propanoyl-CoA <=> Propenoyl-CoA. Propanoyl-CoA + Oxygen <=> Propenoyl-CoA + Hydrogen peroxide (R12356, EC 1.3.3.6). Catalysed by acyl-CoA oxidase: C1I64_13765.
3-Oxopropanoate => Acetyl-CoA. 3-Oxopropanoate + CoA + NAD+ <=> Acetyl-CoA + CO2 + NADH + H+ (R00705, EC 1.2.1.18, 1.2.1.27). Catalysed by malonate-semialdehyde dehydrogenase (acetylating) / methylmalonate-semialdehyde dehydrogenase: mmsA (C1I64_00160), mmsA (C1I64_06460).
3-Oxopropanoate => Acetyl-CoA. 3-Oxopropanoate + CoA + NADP+ <=> Acetyl-CoA + CO2 + NADPH + H+ (R00706, EC 1.2.1.18). Catalysed by malonate-semialdehyde dehydrogenase (acetylating) / methylmalonate-semialdehyde dehydrogenase: mmsA.
beta-Alanine <=> 3-Oxopropanoate. beta-Alanine + 2-Oxoglutarate <=> 3-Oxopropanoate + L-Glutamate (R00908, EC 2.6.1.19, 2.6.1.55). Catalysed by 4-aminobutyrate aminotransferase / (S)-3-amino-2-methylpropionate transaminase / 5-aminovalerate transaminase: gabT (C1I64_03445), C1I64_03460; taurine---2-oxoglutarate transaminase: C1I64_00170.
beta-Alanine => Pantothenate. ATP + (R)-Pantoate + beta-Alanine <=> AMP + Diphosphate + Pantothenate (R02473, EC 6.3.2.1). Catalysed by pantoate--beta-alanine ligase: C1I64_13600.
5,6-Dihydrouracil <=> 3-Ureidopropionate. 5,6-Dihydrouracil + H2O <=> 3-Ureidopropionate (R02269, EC 3.5.2.2). Catalysed by dihydropyrimidinase: hydA (C1I64_04320).
3-Ureidopropionate <=> beta-Alanine. 3-Ureidopropionate + H2O <=> beta-Alanine + CO2 + Ammonia (R00905, EC 3.5.1.6). Catalysed by beta-ureidopropionase: C1I64_04315; beta-ureidopropionase / N-carbamoyl-L-amino-acid hydrolase: C1I64_15420.
1,3-Diaminopropane => 3-Aminopropanal. 1,3-Diaminopropane + Oxygen + H2O <=> 3-Aminopropanal + Ammonia + Hydrogen peroxide (R03139, EC 1.4.3.21). Catalysed by primary-amine oxidase: C1I64_11765, C1I64_17145.
